# MLOC_36657 targets

Organism: Hordeum vulgare
Source: PlantRegMap
Method: promoter scan with the factor's binding motif, no further support

Genes with the motif in their promoter (206):
MLOC_65274, MLOC_81236, MLOC_56230, MLOC_66855, MLOC_3345, MLOC_39940, MLOC_73322, MLOC_74684, MLOC_6655, MLOC_19031, MLOC_9518, MLOC_61799, MLOC_5314, MLOC_66205, MLOC_67727, MLOC_61488, MLOC_22088, MLOC_53738, MLOC_18537, MLOC_53698, MLOC_61756, MLOC_79387, MLOC_45157, MLOC_14779, MLOC_27185,
MLOC_75188, MLOC_12381, MLOC_12436, MLOC_58744, MLOC_66909, MLOC_18708, MLOC_69524, MLOC_12570, MLOC_35182, MLOC_52928, MLOC_76765, MLOC_28602, MLOC_59580, MLOC_56157, MLOC_22264, MLOC_3976, MLOC_55180, MLOC_4655, MLOC_13280, MLOC_5047, MLOC_38134, MLOC_44175, MLOC_66327, MLOC_56712, MLOC_7844,
MLOC_66422, MLOC_56431, MLOC_63184, MLOC_11067, MLOC_10722, MLOC_37863, MLOC_21990, MLOC_14041, MLOC_16610, MLOC_65788, MLOC_67945, MLOC_6702, MLOC_70579, MLOC_5521, MLOC_18292, MLOC_78113, MLOC_18635, MLOC_43080, MLOC_13071, MLOC_54431, MLOC_63732, MLOC_60586, MLOC_58264, MLOC_7892, MLOC_1160,
MLOC_14890, MLOC_64846, MLOC_77043, MLOC_58697, MLOC_51752, MLOC_4224, MLOC_35931, MLOC_5365, MLOC_52585, MLOC_60458, MLOC_77670, MLOC_70403, MLOC_61603, MLOC_59764, MLOC_75014, MLOC_72556, MLOC_66849, MLOC_38035, MLOC_4551, MLOC_5049, MLOC_12193, MLOC_5294, MLOC_20943, MLOC_52167, MLOC_5191,
MLOC_57711, MLOC_51209, MLOC_67327, MLOC_41224, MLOC_55185, MLOC_6006, MLOC_62433, MLOC_52074, MLOC_9834, MLOC_71450, MLOC_11203, MLOC_56339, MLOC_14436, MLOC_58309, MLOC_59942, MLOC_15442, MLOC_79046, MLOC_57745, MLOC_55486, MLOC_38000, MLOC_62089, MLOC_39270, MLOC_61406, MLOC_69449, MLOC_15791,
MLOC_17139, MLOC_58759, MLOC_37267, MLOC_91, MLOC_78559, MLOC_69905, MLOC_77598, MLOC_12442, MLOC_67112, MLOC_14970, MLOC_52274, MLOC_74636, MLOC_57740, MLOC_39160, MLOC_54675, MLOC_11994, MLOC_14934, MLOC_14191, MLOC_67420, MLOC_61883, MLOC_66841, MLOC_72968, MLOC_12800, MLOC_51587, MLOC_68129,
MLOC_72217, MLOC_70539, MLOC_33935, MLOC_54362, MLOC_22570, MLOC_14750, MLOC_10131, MLOC_53566, MLOC_8905, MLOC_73464, MLOC_14832, MLOC_6030, MLOC_57716, MLOC_3966, MLOC_67221, MLOC_54674, MLOC_11896, MLOC_9291, MLOC_64857, MLOC_57271, MLOC_5364, MLOC_76988, MLOC_53102, MLOC_59890, MLOC_7185,
MLOC_7939, MLOC_10789, MLOC_10405, MLOC_76167, MLOC_72239, MLOC_37304, MLOC_55246, MLOC_51505, MLOC_65640, MLOC_61107, MLOC_24045, MLOC_13070, MLOC_2171, MLOC_59107, MLOC_72728, MLOC_59245, MLOC_34687, MLOC_44, MLOC_6164, MLOC_44138, MLOC_2864, MLOC_55676, MLOC_37329, MLOC_81833, MLOC_59127,
MLOC_39134, MLOC_50632, MLOC_9197, MLOC_27635, MLOC_12003, MLOC_37956
